Pathway: ATP-dependent chromatin remodeling - Psittacula echo (Mauritius parakeet)
KEGG pathway pech03082
Organism: Psittacula echo (Mauritius parakeet) (Eukaryotes > Animals > Birds > Psittaciformes)
Genes are placed on KEGG's reference pathway by orthology. The organism may not use every step.
Only part of this genome's gene assignments is listed here.
Class: Genetic Information Processing > Chromosome

Genes
  HDAC2 (308219824): histone deacetylase 1/2 [K06067; EC 3.5.1.98]
  HDAC1 (308228927): histone deacetylase 1/2 [K06067; EC 3.5.1.98]
  TRRAP (308220991): transformation/transcription domain-associated protein [K08874]
  KAT5 (308230879): histone acetyltransferase HTATIP [K11304; EC 2.3.1.48]
  SMARCC2 (308230515): SWI/SNF-related matrix-associated actin-dependent regulator of chromatin subfamily C [K11649]
  SMARCC1 (308233011): SWI/SNF-related matrix-associated actin-dependent regulator of chromatin subfamily C [K11649]
  BAZ1A (308221919): bromodomain adjacent to zinc finger domain protein 1A [K11655]
  ARID2 (308232869): AT-rich interactive domain-containing protein 2 [K11765]
